A KEGG organism pathway
Organism: Advenella kashmirensis (Prokaryotes > Bacteria > Betaproteobacteria > Advenella)
Genes are placed on KEGG's reference pathway by orthology. The organism may not use every step.

Reaction sequence 1
1. L-Glutamate => L-Glutamyl 5-phosphate. ATP + L-Glutamate <=> ADP + L-Glutamyl 5-phosphate (R00239, EC 2.7.2.11). Catalysed by glutamate 5-kinase: TKWG_06130.
2. L-Glutamyl 5-phosphate => L-Glutamate 5-semialdehyde. L-Glutamate 5-semialdehyde + Orthophosphate + NADP+ <=> L-Glutamyl 5-phosphate + NADPH + H+ (R03313, EC 1.2.1.41). Catalysed by glutamate-5-semialdehyde dehydrogenase: proA (TKWG_15825).
3. L-Glutamate 5-semialdehyde <=> (S)-1-Pyrroline-5-carboxylate. L-Glutamate 5-semialdehyde <=> (S)-1-Pyrroline-5-carboxylate + H2O (R03314). Non-enzymatic.
4. (S)-1-Pyrroline-5-carboxylate <=> L-Proline. L-Proline + NADP+ <=> (S)-1-Pyrroline-5-carboxylate + NADPH + H+ (R01251, EC 1.5.1.2). Catalysed by pyrroline-5-carboxylate reductase: TKWG_11425.

Reaction sequence 2
1. L-Proline => (S)-1-Pyrroline-5-carboxylate. L-Proline + Quinone <=> (S)-1-Pyrroline-5-carboxylate + Hydroquinone (R01253, EC 1.5.5.2). Catalysed by RHH-type transcriptional regulator, proline utilization regulon repressor / proline dehydrogenase / delta 1-pyrroline-5-carboxylate dehydrogenase: putA (TKWG_04280).
2. (S)-1-Pyrroline-5-carboxylate <=> L-Glutamate 5-semialdehyde. L-Glutamate 5-semialdehyde <=> (S)-1-Pyrroline-5-carboxylate + H2O (R03314). Non-enzymatic.
3. L-Glutamate 5-semialdehyde => L-Glutamate. L-Glutamate 5-semialdehyde + NADP+ + H2O <=> L-Glutamate + NADPH + H+ (R13148, EC 1.2.1.88). Catalysed by RHH-type transcriptional regulator, proline utilization regulon repressor / proline dehydrogenase / delta 1-pyrroline-5-carboxylate dehydrogenase: putA.

Further reactions
- N4-Acetylaminobutanal => 4-Acetamidobutanoate. N4-Acetylaminobutanal + NAD+ + H2O <=> 4-Acetamidobutanoate + NADH + H+ (R05050, EC 1.2.1.3). Catalysed by aldehyde dehydrogenase (NAD+): TKWG_09155.
- gamma-Glutamyl-gamma-aminobutyraldehyde => 4-(L-gamma-Glutamylamino)butanoate. gamma-Glutamyl-gamma-aminobutyraldehyde + NAD+ + H2O <=> 4-(L-gamma-Glutamylamino)butanoate + NADH + H+ (R07417, EC 1.2.1.99). Catalysed by 4-(gamma-glutamylamino)butanal dehydrogenase: TKWG_22325.
- gamma-Glutamyl-gamma-aminobutyraldehyde => 4-(L-gamma-Glutamylamino)butanoate. gamma-Glutamyl-gamma-aminobutyraldehyde + NADP+ + H2O <=> 4-(L-gamma-Glutamylamino)butanoate + NADPH + H+ (R07418, EC 1.2.1.99). Catalysed by 4-(gamma-glutamylamino)butanal dehydrogenase: TKWG_22325.
- (S)-1-Pyrroline-5-carboxylate <=> L-Proline. L-Proline + NAD+ <=> (S)-1-Pyrroline-5-carboxylate + NADH + H+ (R01248, EC 1.5.1.2). Catalysed by pyrroline-5-carboxylate reductase: TKWG_11425.
- L-Arginine => L-Ornithine. L-Arginine + H2O <=> L-Ornithine + Urea (R00551, EC 3.5.3.1). Catalysed by arginase: TKWG_24915.
- N-Carbamoylputrescine => Putrescine. N-Carbamoylputrescine + H2O <=> Putrescine + CO2 + Ammonia (R01152, EC 3.5.1.53). Catalysed by N-carbamoylputrescine amidase: TKWG_21170.
- 4-Aminobutyraldehyde => 4-Aminobutanoate. 4-Aminobutyraldehyde + NADP+ + H2O <=> 4-Aminobutanoate + NADPH + H+ (R01986, EC 1.2.1.3). Catalysed by aldehyde dehydrogenase (NAD+): TKWG_09155.
- 4-Aminobutyraldehyde => 4-Aminobutanoate. 4-Aminobutyraldehyde + NAD+ + H2O <=> 4-Aminobutanoate + NADH + H+ (R02549, EC 1.2.1.3). Catalysed by aldehyde dehydrogenase (NAD+): TKWG_09155.
- Carboxyspermidine => Spermidine. Carboxyspermidine <=> Spermidine + CO2 (R09081, EC 4.1.1.96). Catalysed by carboxynorspermidine decarboxylase: TKWG_19695.
- L-Glutamate 5-semialdehyde => L-Glutamate. L-Glutamate 5-semialdehyde + NAD+ + H2O <=> L-Glutamate + NADH + H+ (R00245, EC 1.2.1.88). Catalysed by RHH-type transcriptional regulator, proline utilization regulon repressor / proline dehydrogenase / delta 1-pyrroline-5-carboxylate dehydrogenase: putA.
- (S)-1-Pyrroline-5-carboxylate => L-Glutamate. (S)-1-Pyrroline-5-carboxylate + NAD+ + 2 H2O <=> L-Glutamate + NADH + H+ (R00707, EC 1.2.1.88). Catalysed by RHH-type transcriptional regulator, proline utilization regulon repressor / proline dehydrogenase / delta 1-pyrroline-5-carboxylate dehydrogenase: putA.
- L-1-Pyrroline-3-hydroxy-5-carboxylate => Hydroxyproline. Hydroxyproline + NAD+ <=> L-1-Pyrroline-3-hydroxy-5-carboxylate + NADH + H+ (R03291, EC 1.5.1.2). Catalysed by pyrroline-5-carboxylate reductase: TKWG_11425.
- L-1-Pyrroline-3-hydroxy-5-carboxylate => Hydroxyproline. Hydroxyproline + NADP+ <=> L-1-Pyrroline-3-hydroxy-5-carboxylate + NADPH + H+ (R03293, EC 1.5.1.2). Catalysed by pyrroline-5-carboxylate reductase: TKWG_11425.
- L-4-Hydroxyglutamate semialdehyde => L-erythro-4-Hydroxyglutamate. L-erythro-4-Hydroxyglutamate + NADH + H+ <=> L-4-Hydroxyglutamate semialdehyde + NAD+ + H2O (R05051, EC 1.2.1.88). Catalysed by RHH-type transcriptional regulator, proline utilization regulon repressor / proline dehydrogenase / delta 1-pyrroline-5-carboxylate dehydrogenase: putA.
- L-erythro-4-Hydroxyglutamate => (4R)-4-Hydroxy-2-oxoglutarate. L-erythro-4-Hydroxyglutamate + 2-Oxoglutarate <=> (4R)-4-Hydroxy-2-oxoglutarate + L-Glutamate (R05052, EC 2.6.1.1). Catalysed by aspartate aminotransferase: TKWG_05430.
- L-erythro-4-Hydroxyglutamate => (4R)-4-Hydroxy-2-oxoglutarate. D-Aspartate + (4R)-4-Hydroxy-2-oxoglutarate <=> Oxaloacetate + L-erythro-4-Hydroxyglutamate (R05053, EC 2.6.1.21). Catalysed by D-alanine transaminase: TKWG_04395.
- L-1-Pyrroline-3-hydroxy-5-carboxylate => L-erythro-4-Hydroxyglutamate. L-1-Pyrroline-3-hydroxy-5-carboxylate + NAD+ + 2 H2O <=> L-erythro-4-Hydroxyglutamate + NADH + H+ (R04444, EC 1.2.1.88). Catalysed by RHH-type transcriptional regulator, proline utilization regulon repressor / proline dehydrogenase / delta 1-pyrroline-5-carboxylate dehydrogenase: putA.
- L-1-Pyrroline-3-hydroxy-5-carboxylate => L-erythro-4-Hydroxyglutamate. L-1-Pyrroline-3-hydroxy-5-carboxylate + NADP+ + 2 H2O <=> L-erythro-4-Hydroxyglutamate + NADPH + H+ (R04445, EC 1.2.1.88). Catalysed by RHH-type transcriptional regulator, proline utilization regulon repressor / proline dehydrogenase / delta 1-pyrroline-5-carboxylate dehydrogenase: putA.
- 1-Pyrroline-2-carboxylate => L-Proline. L-Proline + NAD+ <=> 1-Pyrroline-2-carboxylate + NADH + H+ (R01246, EC 1.5.1.1). Catalysed by 1-piperideine-2-carboxylate/1-pyrroline-2-carboxylate reductase [NAD(P)H]: TKWG_24615.
- 1-Pyrroline-2-carboxylate => L-Proline. L-Proline + NADP+ <=> 1-Pyrroline-2-carboxylate + NADPH + H+ (R01249, EC 1.5.1.1). Catalysed by 1-piperideine-2-carboxylate/1-pyrroline-2-carboxylate reductase [NAD(P)H]: TKWG_24615.
- L-Ornithine <=> L-Proline. L-Ornithine <=> L-Proline + Ammonia (R00671, EC 4.3.1.12). Catalysed by ornithine cyclodeaminase: TKWG_25100.
- Peptide => L-Proline. Peptide + H2O <=> L-Proline + Peptide (R00135, EC 3.4.11.5). Catalysed by proline iminopeptidase: TKWG_16080, TKWG_20720.
- Carboxynorspermidine => Norspermidine. Carboxynorspermidine <=> Norspermidine + CO2 (R09082, EC 4.1.1.96). Catalysed by carboxynorspermidine decarboxylase: TKWG_19695.

Name of this pathway: Arginine and proline metabolism - Advenella kashmirensis
KEGG pathway aka00330
Class: Metabolism > Amino acid metabolism

Modules complete in this genome
- Proline biosynthesis, glutamate => proline (M00015)
- Proline degradation, proline => glutamate (M00970)
